# Streptomycin biosynthesis - Kaistella antarctica
KEGG pathway cant00521
Organism: Kaistella antarctica (Prokaryotes > Bacteria > Bacteroidota > Kaistella)
Derived from the reference map by orthology, which does not show that the pathway is active here.
Only part of this genome's gene assignments is listed here.
Class: Metabolism > Biosynthesis of other secondary metabolites

[dTDP-L-Rha biosynthesis, Glc-1P => dTDP-L-Rha (module M00793, complete in this genome)]
1. D-Glucose 1-phosphate => dTDP-glucose. dTTP + D-Glucose 1-phosphate <=> Diphosphate + dTDP-glucose (R02328, EC 2.7.7.24). Catalysed by glucose-1-phosphate thymidylyltransferase: rmlA (NCTC13489_01515), gtaB (NCTC13489_02447).
2. dTDP-glucose => dTDP-4-oxo-6-deoxy-D-glucose. dTDP-glucose <=> dTDP-4-oxo-6-deoxy-D-glucose + H2O (R06513, EC 4.2.1.46). Catalysed by dTDP-glucose 4,6-dehydratase: rfbB_1 (NCTC13489_01516).
3. dTDP-4-oxo-6-deoxy-D-glucose <=> dTDP-4-dehydro-beta-L-rhamnose (R06514, EC 5.1.3.13). Catalysed by dTDP-4-dehydrorhamnose 3,5-epimerase: rfbC (NCTC13489_01517).
4. dTDP-4-dehydro-beta-L-rhamnose => dTDP-L-rhamnose. dTDP-L-rhamnose + NADP+ <=> dTDP-4-dehydro-beta-L-rhamnose + NADPH + H+ (R02777, EC 1.1.1.133). Catalysed by dTDP-4-dehydrorhamnose reductase: rfbD_2 (NCTC13489_02425).

[Further reactions]
- D-Glucose 1-phosphate <=> D-Glucose 6-phosphate (R08639, EC 5.4.2.2). Catalysed by phosphoglucomutase: pgcA (NCTC13489_00840).
- D-Glucose => D-Glucose 6-phosphate. ATP + D-Glucose <=> ADP + D-Glucose 6-phosphate (R00299, EC 2.7.1.2). Catalysed by glucokinase: glk (NCTC13489_00884); glucokinase: glcK (NCTC13489_02249).

[Modules complete in this genome]
- dTDP-L-Rha biosynthesis, Glc-1P => dTDP-L-Rha (M00793)
